Protoporphyrin-IX biosynthesis in Deinococcus detaillensis

Class: Porphyrin-containing compound metabolism. Proteins placed by automatic annotation (unreviewed entries).

Sub-pathway: 5-aminolevulinate from L-glutamyl-tRNA(Glu)
Step 1 of 2: glutamyl-tRNA reductase (EC 1.2.1.70). Genes: hemA (FNU79_08090, A0A553V1W4)
  (S)-4-amino-5-oxopentanoate + tRNA(Glu) + NADP(+) = L-glutamyl-tRNA(Glu) + NADPH + H(+) [RHEA:12344]
Step 2 of 2: glutamate-1-semialdehyde 2,1-aminomutase (EC 5.4.3.8). Genes: hemL (FNU79_05025, A0A553V428)
  (S)-4-amino-5-oxopentanoate = 5-aminolevulinate [RHEA:14265]

Sub-pathway: coproporphyrinogen-III from 5-aminolevulinate
Step 1 of 4: porphobilinogen synthase (EC 4.2.1.24). Genes: hemB (FNU79_08985, A0A553V121)
  2 5-aminolevulinate = porphobilinogen + 2 H2O + H(+) [RHEA:24064]
